Organism: Phyllostachys edulis
Source: MapMan bin assignment (PLAZA 5.0)

Genes assigned to this bin (19):
PH02Gene00342, PH02Gene23108, PH02Gene48403, PH02Gene21608, PH02Gene24407, PH02Gene47955, PH02Gene45228, PH02Gene22615, PH02Gene21053, PH02Gene32035, PH02Gene09855, PH02Gene14808, PH02Gene25596, PH02Gene05183, PH02Gene35280, PH02Gene24406, PH02Gene46298, PH02Gene49695, PH02Gene42667

MapMan bin: Phytohormone action > cytokinin > perception and signal transduction > A-type ARR response negative regulator
Identifier: 11.4.2.5
Parent bin: Phytohormone action > cytokinin > perception and signal transduction
